Organism: Mesorhizobium helmanticense. Proteins placed by automatic annotation (unreviewed entries).

Sub-pathway: D-ribose 5-phosphate from D-ribulose 5-phosphate (non-oxidative stage)
Step 1 of 1: ribose-5-phosphate isomerase (EC 5.3.1.6). Genes: rpiA (C9427_03285, A0A2T4J2C9)
  aldehydo-D-ribose 5-phosphate = D-ribulose 5-phosphate [RHEA:14657]

Sub-pathway: D-glyceraldehyde 3-phosphate and beta-D-fructose 6-phosphate from D-ribose 5-phosphate and D-xylulose 5-phosphate (non-oxidative stage)
Step 2 of 3: transaldolase (EC 2.2.1.2). Genes: fsa (C9427_22880, A0A2T4IR29)
  D-sedoheptulose 7-phosphate + D-glyceraldehyde 3-phosphate = D-erythrose 4-phosphate + beta-D-fructose 6-phosphate [RHEA:17053]

Sub-pathway: D-ribulose 5-phosphate from D-glucose 6-phosphate (oxidative stage)
Step 1 of 3: glucose-6-phosphate dehydrogenase (NADP(+)) (EC 1.1.1.49); glucose-6-phosphate dehydrogenase [NAD(P)(+)] (EC 1.1.1.363). Genes: zwf (C9427_23685, A0A2T4IQZ0), zwf (C9427_06365, A0A2T4J081)
  D-glucose 6-phosphate + NADP(+) = 6-phospho-D-glucono-1,5-lactone + NADPH + H(+) [RHEA:15841]
Step 2 of 3: 6-phosphogluconolactonase (EC 3.1.1.31). Genes: pgl (C9427_06360, A0A2T4J074)
  6-phospho-D-glucono-1,5-lactone + H2O = 6-phospho-D-gluconate + H(+) [RHEA:12556]
Step 3 of 3: phosphogluconate dehydrogenase (NADP(+)-dependent, decarboxylating) (EC 1.1.1.44). Genes: C9427_22145 (A0A2T4IRN8)
  6-phospho-D-gluconate + NADP(+) = D-ribulose 5-phosphate + CO2 + NADPH [RHEA:10116]

Not placed at a step:
Other members. Genes: gnd (C9427_23680, A0A2T4IQP1)

Pathway: pentose phosphate pathway (carbohydrate degradation) in Mesorhizobium helmanticense.
